Ubiquitin mediated proteolysis - Daucus carota (carrot)
KEGG pathway dcr04120
Organism: Daucus carota (carrot) (Eukaryotes > Plants > Eudicots > Parsley family)
The steps and any description are KEGG's general ones. This genome's genes are matched to them by orthology.
Class: Genetic Information Processing > Folding, sorting and degradation

[Genes]
* 108193046: polyubiquitin [K08770]
* 108203124: polyubiquitin [K08770]
* 108209349: polyubiquitin-like [K08770]
* 108214855: polyubiquitin [K08770]
* 108227972: polyubiquitin [K08770]
* 108199605: uncharacterized protein LOC108199605 isoform X1 [K02927]
* 108206306: ubiquitin-ribosomal protein eL40 fusion protein [K02927]
* 108210560: ubiquitin-ribosomal protein eL40 fusion protein [K02927]
* 108213633: ubiquitin-ribosomal protein eL40y fusion protein-like [K02927]
* 108213634: ubiquitin-ribosomal protein eL40 fusion protein-like [K02927]
* 108226814: ubiquitin-ribosomal protein eL40y fusion protein [K02927]
* 108193964: ubiquitin-ribosomal protein eS31 fusion protein [K02977]
* 108206118: ubiquitin-ribosomal protein eS31 fusion protein-like [K02977]
* 108208367: ubiquitin-ribosomal protein eS31 fusion protein-like [K02977]
* 108199370: ubiquitin-activating enzyme E1 2 isoform X1 [K03178; EC 6.2.1.45]
* 108209108: ubiquitin-activating enzyme E1 1 [K03178; EC 6.2.1.45]
* 108209462: ubiquitin-activating enzyme E1 1 [K03178; EC 6.2.1.45]
* 108214309: ubiquitin-activating enzyme E1 1 [K03178; EC 6.2.1.45]
* 108219973: SUMO-activating enzyme subunit 1A [K10684; EC 6.2.1.45]
* 108205172: SUMO-activating enzyme subunit 2 [K10685; EC 6.2.1.45]
* 108193284: NEDD8-activating enzyme E1 catalytic subunit-like [K10686; EC 6.2.1.64]
* 108199866: NEDD8-activating enzyme E1 catalytic subunit isoform X1 [K10686; EC 6.2.1.64]
* 108199902: ubiquitin-conjugating enzyme E2 2 [K10573; EC 2.3.2.23]
* 108214666: ubiquitin-conjugating enzyme E2 2 [K10573; EC 2.3.2.23]
* 108200737: ubiquitin-conjugating enzyme E2 20-like [K06688; EC 2.3.2.23]
